Glutathione biosynthesis in Sphingomonas jinjuensis

Class: Sulfur metabolism. Proteins placed by automatic annotation (unreviewed entries).

Sub-pathway: glutathione from L-cysteine and L-glutamate
Step 2 of 2: glutathione synthase (EC 6.3.2.3). Genes: gshB (GGQ80_002567, A0A840FD18)
  gamma-L-glutamyl-L-cysteine + glycine + ATP = glutathione + ADP + phosphate + H(+) [RHEA:13557]
